# Efferocytosis - Poecilia formosa (Amazon molly)
KEGG pathway pfor04148
Organism: Poecilia formosa (Amazon molly) (Eukaryotes > Animals > Fishes > other Teleostei)
The steps and any description are KEGG's general ones. This genome's genes are matched to them by orthology.
Class: Cellular Processes > Transport and catabolism

## Interactions and regulation (reference wiring, genes placed by orthology)
casp3a/103151710 [CASP3]/103151718 [CASP3] activates xkr9.
casp3a/103151710 [CASP3]/103151718 [CASP3] inhibits atp8a2 group (atp8a2, atp8a1, atp11c, atp11a, atp11b, 103140369 [ATP11]).
xkr9 binds bsg.
xkr9 changes state to Phosphatidylserine.
Phosphatidylserine binds gas6, pros1, adgrb1a/103144454 [ADGRB1] and stab1/stab2.
gas6 binds mertka, axl and tyro3.
mertka indirectly activates mapk1/mapk3.
mapk1/mapk3 indirectly induces expression of ptgs2b and atp2a3 group (atp2a3, atp2a1l, atp2a2a, atp2a1, 103146645 [ATP2A], 103147583 [ATP2A]).
ptgs2b indirectly activates Prostaglandin E2.
Prostaglandin E2 activates ptger2a group (ptger2a, ptger4, ptger4a, ptger4c, 103153780 [PTGER4]).
ptger2a group indirectly activates creb1b/103148691 [CREB1].
creb1b/103148691 [CREB1] induces expression of tgfb1a.
atp2a3 group indirectly inhibits camk2b1 group (camk2b1, camk2g2, camk2d2, camk2a, camk2b2, 103129281 [CAMK2], 103129593 [CAMK2], 103145144 [CAMK2]).
camk2b1 group phosphorylates mapk14a group (mapk14a, mapk14b, mapk12a, mapk13, mapk11, 103151778 [P38], 103152576 [P38], 103152584 [P38], 103152767 [P38]).
mapk14a group phosphorylates mapkapk2a.
mapkapk2a changes state to alox5a (phosphorylation).
axl binds elmo1.
elmo1 binds dock1.
tyro3 binds elmo1.
pros1 binds mertka and tyro3.
adgrb1a/103144454 [ADGRB1] binds elmo1.
stab1/stab2 binds gulp1a/103152755 [GULP1].
atp8a2 group binds 103156417 [TMEM30].
atp8a2 group changes state to Phosphatidylserine.
ATP binds p2ry2.1/p2ry6/p2ry12.
UTP binds p2ry2.1/p2ry6/p2ry12.
Sphingosine 1-phosphate binds s1pr1.
s1pr1 activates nfatc2b group (nfatc2b, nfatc2a, nfatc3a, nfatc4, 103130011 [NFATC1], 103144237 [NFATC1], 103150565 [NFATC1]).
nfatc2b group induces expression of hif1al/103144267 [HIF1A]/103136619 [ARNT].
hif1al/103144267 [HIF1A]/103136619 [ARNT] induces expression of epoa.
thbs1b/thbs1a binds cd36.
cd36 indirectly activates map2k1/map2k2a.
map2k1/map2k2a phosphorylates mapk1/mapk3.
ano6 group (ano6, ano3, ano4, ano5b, ano5a, ano11, ano7, ano9b, 103150916 [ANO7], 103156513 [ANO9]) changes state to Phosphatidylserine.
calr/calr3b binds 103141206 [LRP1]/103147623 [LRP1] and 103154447 [C1QA]/103154445 [C1QB]/103154446 [C1QG].
103154447 [C1QA]/103154445 [C1QB]/103154446 [C1QG] binds 103141206 [LRP1]/103147623 [LRP1] and scarf1.
103141206 [LRP1]/103147623 [LRP1] binds gulp1a/103152755 [GULP1].
scarf1 binds gulp1a/103152755 [GULP1].
pecam1b/pecam1a binds pecam1b/pecam1a.
pecam1b/pecam1a activates ptpn6.
itgav binds itgb3a/itgb3b/itgb5.
itgb3a/itgb3b/itgb5 binds ptk2.
ptk2 phosphorylates bcar1.
bcar1 binds crk/crkl/103147366 [CRK].
crk/crkl/103147366 [CRK] activates dock1 by binding.
adam17a group (adam17a, adam17b, adam9a, adam9b, 103129915 [ADAM10], 103155695 [ADAM10], 103156888 [ADAM10]) inhibits mertka.
megf10/megf11/103151144 [MEGF10_11] binds 103154447 [C1QA]/103154445 [C1QB]/103154446 [C1QG] and gulp1a/103152755 [GULP1].
103139253 [SIGLEC10] activates ptpn6 and ptpn11b/ptpn11a.
jak2b/jak2a phosphorylates mapk1/mapk3.
mapk1/mapk3 activates cebpb.
cebpb induces expression of pparg.
pparg binds rxraa/103150406 [RXRA].
pparg induces expression of mertka, gas6 and cd36.
rab5aa group (rab5aa, rab5ab, rab5c, 103156738 [RAB5B], 103156740 [RAB5B], 103142197 [RAB5C], 103155714 [RAB5C]) binds tgfbrap1 group (tgfbrap1, vps8, vps11, vps16, vps18, vps33a).
S-Adenosyl-L-methionine activates dnmt3ab/103148352 [DNMT3]/103153066 [DNMT3].
dnmt3ab/103148352 [DNMT3]/103153066 [DNMT3] indirectly inhibits dusp16 group (dusp16, dusp7, dusp8a, dusp4, dusp2, dusp5, 103131524 [DUSP2S], 103147777 [DUSP2S]).
dusp16 group inhibits mapk1/mapk3.
NAD+ activates sirt1.
sirt1 activates pbx1/103143038 [PBX1]/103143064 [PBX1].
pbx1/103143038 [PBX1]/103143064 [PBX1] induces expression of il10.
slc66a1 changes state to L-Arginine.
vps11 group (vps11, vps16, vps18, vps33a, vps39, vps41) binds 103143223 [RAB7A]/103145773 [RAB7A]/103147350 [RAB7A].
lipf activates nr1h3 and ppardb/pparg.
nr1h3 induces expression of abca7 and tgfb1a.
pla2g15/103142507 [LYPLA3] activates ppardb/pparg.

## Genes
103144378: cytochrome b-c1 complex subunit Rieske, mitochondrial-like [K00411; EC 7.1.1.8]
uqcrfs1 (103149177): cytochrome b-c1 complex subunit Rieske, mitochondrial-like [K00411; EC 7.1.1.8]
alox5a (103147712): arachidonate 5-lipoxygenase [K00461; EC 1.13.11.34]
lipf (103129789): lysosomal acid lipase/cholesteryl ester hydrolase isoform X1 [K01052; EC 3.1.1.13]
103136355: caspase-1-like [K01370; EC 3.4.22.36]
103148109: caspase-1-like [K01370; EC 3.4.22.36]
caspa (103154678): caspase-4-like isoform X1 [K01370; EC 3.4.22.36]
107833734: uncharacterized protein LOC107833734 [K01370; EC 3.4.22.36]
arg2 (103144767): arginase-2, mitochondrial [K01476; EC 3.5.3.1]
arg1 (103147081): arginase-1-like [K01476; EC 3.5.3.1]
odc1 (103154075): ornithine decarboxylase [K01581; EC 4.1.1.17]
casp3a (103136385): caspase-3 isoform X1 [K02187; EC 3.4.22.56]
103151710: caspase-3-like [K02187; EC 3.4.22.56]
103151718: caspase-3-like [K02187; EC 3.4.22.56]
panx1b (103131809): pannexin 1 [K03443]
103138228: pannexin 1 [K03443]
pros1 (103139380): protein S [K03908]
103154447: complement C1q subcomponent subunit A [K03986]
103154445: complement C1q subcomponent subunit B [K03987]
103154446: complement C1q subcomponent subunit C [K03988]
ptger2a (103130328): prostaglandin E2 receptor EP2 subtype [K04259]
ptger4 (103135916): prostaglandin E2 receptor EP4 subtype [K04261]
ptger4a (103141775): prostaglandin E2 receptor EP4 subtype-like [K04261]
ptger4c (103149557): prostaglandin E2 receptor EP4 subtype-like [K04261]
103153780: prostaglandin E2 receptor EP4 subtype-like [K04261]
p2ry2.1 (103145562): P2Y purinoceptor 2 isoform X3 [K04269]
p2ry6 (103145559): P2Y purinoceptor 6 [K04272]
s1pr1 (103150017): sphingosine 1-phosphate receptor 1 [K04288]
p2ry12 (103148074): P2Y purinoceptor 12-like [K04298]
map2k1 (103141267): dual specificity mitogen-activated protein kinase kinase 1 [K04368; EC 2.7.12.2]
map2k2a (103149822): dual specificity mitogen-activated protein kinase kinase 2 [K04369; EC 2.7.12.2]
mapk1 (103134874): mitogen-activated protein kinase 1 [K04371; EC 2.7.11.24]
mapk3 (103153338): mitogen-activated protein kinase 1-like [K04371; EC 2.7.11.24]
casp17 (103153213): caspase-3-like [K04397; EC 3.4.22.60]
casp7 (103153381): caspase-7 isoform X1 [K04397; EC 3.4.22.60]
crk (103145206): adapter molecule crk-like [K04438]
crkl (103147332): crk-like protein [K04438]
103147366: crk-like protein [K04438]
mapk14a (103141200): mitogen-activated protein kinase 14A-like [K04441; EC 2.7.11.24]
mapk14b (103144355): mitogen-activated protein kinase 14A isoform X1 [K04441; EC 2.7.11.24]
mapk12a (103144386): mitogen-activated protein kinase 12 [K04441; EC 2.7.11.24]
mapk13 (103150485): mitogen-activated protein kinase 13 [K04441; EC 2.7.11.24]
103151778: mitogen-activated protein kinase 12-like isoform X1 [K04441; EC 2.7.11.24]
mapk11 (103151779): mitogen-activated protein kinase 11 [K04441; EC 2.7.11.24]
103152576: mitogen-activated protein kinase 12-like isoform X1 [K04441; EC 2.7.11.24]
103152584: mitogen-activated protein kinase 11-like [K04441; EC 2.7.11.24]
103152767: mitogen-activated protein kinase 14A-like [K04441; EC 2.7.11.24]
mapkapk2a (103144319): MAP kinase-activated protein kinase 2 [K04443; EC 2.7.11.1]
103130011: nuclear factor of activated T-cells, cytoplasmic 1-like isoform X2 [K04446]
103144237: nuclear factor of activated T-cells, cytoplasmic 1-like isoform X1 [K04446]
103150565: nuclear factor of activated T-cells, cytoplasmic 1-like [K04446]
jak2b (103142013): tyrosine-protein kinase JAK2-like [K04447; EC 2.7.10.2]
jak2a (103148019): tyrosine-protein kinase JAK2 [K04447; EC 2.7.10.2]
dusp16 (103129553): dual specificity protein phosphatase 16 isoform X2 [K04459; EC 3.1.3.16, 3.1.3.48]
103131524: uncharacterized protein LOC103131524 [K04459; EC 3.1.3.16, 3.1.3.48]
dusp7 (103136116): dual specificity protein phosphatase 7 [K04459; EC 3.1.3.16, 3.1.3.48]
dusp8a (103144421): dual specificity protein phosphatase 8 isoform X1 [K04459; EC 3.1.3.16, 3.1.3.48]
dusp4 (103145741): dual specificity protein phosphatase 4 [K04459; EC 3.1.3.16, 3.1.3.48]
dusp2 (103145864): dual specificity protein phosphatase 2 [K04459; EC 3.1.3.16, 3.1.3.48]
103147777: dual specificity protein phosphatase 7-like [K04459; EC 3.1.3.16, 3.1.3.48]
dusp5 (103148720): dual specificity protein phosphatase 5 [K04459; EC 3.1.3.16, 3.1.3.48]
ppardb (103141189): peroxisome proliferator-activated receptor delta [K04504]
103129281: calcium/calmodulin-dependent protein kinase type II delta 1 chain-like isoform X1 [K04515; EC 2.7.11.17]
103129593: calcium/calmodulin-dependent protein kinase type II subunit delta isoform X1 [K04515; EC 2.7.11.17]
camk2b1 (103134902): calcium/calmodulin-dependent protein kinase type II subunit beta isoform X20 [K04515; EC 2.7.11.17]
camk2g2 (103137428): calcium/calmodulin-dependent protein kinase type II subunit gamma isoform X1 [K04515; EC 2.7.11.17]
camk2d2 (103137807): calcium/calmodulin-dependent protein kinase type II delta 2 chain [K04515; EC 2.7.11.17]
camk2a (103141082): calcium/calmodulin-dependent protein kinase type II subunit alpha [K04515; EC 2.7.11.17]
103145144: calcium/calmodulin-dependent protein kinase type II subunit gamma-like isoform X5 [K04515; EC 2.7.11.17]
camk2b2 (103151746): calcium/calmodulin-dependent protein kinase type II subunit beta isoform X1 [K04515; EC 2.7.11.17]
103141206: low-density lipoprotein receptor-related protein 1-like isoform X1 [K04550]
103147623: low-density lipoprotein receptor-related protein 1-like isoform X4 [K04550]
adgrb1a (103136940): brain-specific angiogenesis inhibitor 1 isoform X9 [K04596]
103144454: adhesion G protein-coupled receptor B1 [K04596]
103136634: sphingosine kinase 2-like [K04718; EC 2.7.1.91]
103136635: sphingosine kinase 2-like [K04718; EC 2.7.1.91]
103136636: sphingosine kinase 2-like [K04718; EC 2.7.1.91]
103151811: sphingosine kinase 1-like [K04718; EC 2.7.1.91]
sphk1 (103153195): sphingosine kinase 1 [K04718; EC 2.7.1.91]
axl (103138259): tyrosine-protein kinase receptor UFO [K05115; EC 2.7.10.1]
tyro3 (103153839): tyrosine-protein kinase receptor TYRO3 [K05116; EC 2.7.10.1]
mertka (103134118): tyrosine-protein kinase Mer [K05117; EC 2.7.10.1]
epoa (103146588): erythropoietin [K05437]
il10 (103144318): interleukin-10 [K05443]
gas6 (103139381): growth arrest-specific 6 [K05464]
abca7 (103143858): ATP-binding cassette sub-family A member 1-like isoform X3 [K05641]
ptpn6 (103136745): tyrosine-protein phosphatase non-receptor type 6 isoform X1 [K05697; EC 3.1.3.48]
ptk2 (103151179): focal adhesion kinase 1 isoform X10 [K05725; EC 2.7.10.2]
bcar1 (103132472): breast cancer anti-estrogen resistance 1 [K05726]
atp2a3 (103142074): sarcoplasmic/endoplasmic reticulum calcium ATPase 3 isoform X1 [K05853; EC 7.2.2.10]
103146645: sarcoplasmic/endoplasmic reticulum calcium ATPase 2-like [K05853; EC 7.2.2.10]
103147583: sarcoplasmic/endoplasmic reticulum calcium ATPase 2 [K05853; EC 7.2.2.10]
atp2a1l (103152350): sarcoplasmic/endoplasmic reticulum calcium ATPase 1 [K05853; EC 7.2.2.10]
atp2a2a (103152398): sarcoplasmic/endoplasmic reticulum calcium ATPase 2 isoform X1 [K05853; EC 7.2.2.10]
atp2a1 (103153333): sarcoplasmic/endoplasmic reticulum calcium ATPase 1-like isoform X1 [K05853; EC 7.2.2.10]
creb1b (103134789): cyclic AMP-responsive element-binding protein 1 [K05870]
103148691: cyclic AMP-responsive element-binding protein 1-like isoform X1 [K05870]
adam17a (103144243): disintegrin and metalloproteinase domain-containing protein 17-like isoform X3 [K06059; EC 3.4.24.86]
adam17b (103146799): disintegrin and metalloproteinase domain-containing protein 17 isoform X1 [K06059; EC 3.4.24.86]
103142507: group XV phospholipase A2-like [K06129; EC 3.1.1.5]
pla2g15 (103142527): group XV phospholipase A2 [K06129; EC 3.1.1.5]
cd36 (103140224): platelet glycoprotein 4 [K06259]
pecam1b (103133252): platelet endothelial cell adhesion molecule-like isoform X1 [K06471]
pecam1a (103153317): platelet endothelial cell adhesion molecule-like isoform X3 [K06471]
itgav (103156471): integrin alpha-V [K06487]
itgb3a (103142160): integrin beta-3-like [K06493]
itgb3b (103153385): integrin beta-3 [K06493]
bsg (103133064): basigin-like isoform X1 [K06535]
itgb5 (103149901): integrin beta-5 [K06588]
103129915: disintegrin and metalloproteinase domain-containing protein 10-like [K06704; EC 3.4.24.81]
103155695: disintegrin and metalloproteinase domain-containing protein 10-like [K06704; EC 3.4.24.81]
103156888: disintegrin and metalloproteinase domain-containing protein 10-like [K06704; EC 3.4.24.81]
103139253: sialic acid binding Ig-like lectin 10 [K06749]
adam9a (103129639): disintegrin and metalloproteinase domain-containing protein 9 [K06834; EC 3.4.24.-]
adam9b (103142341): disintegrin and metalloproteinase domain-containing protein 9 [K06834; EC 3.4.24.-]
ptpn11b (103153507): tyrosine-protein phosphatase non-receptor type 11-like [K07293; EC 3.1.3.48]
ptpn11a (103155575): tyrosine-protein phosphatase non-receptor type 11 isoform X1 [K07293; EC 3.1.3.48]
slc2a1b (103134626): MFS transporter, SP family, solute carrier family 2 (facilitated glucose transporter), member 1 [K07299]
slc2a1c (103144775): MFS transporter, SP family, solute carrier family 2 (facilitated glucose transporter), member 1 [K07299]
103154251: MFS transporter, SP family, solute carrier family 2 (facilitated glucose transporter), member 1 [K07299]
103131877: Ras-related protein Rab-14 [K07881]
rab14l (103149576): Ras-related protein Rab-14 [K07881]
rab5aa (103135088): ras-related protein Rab-5A [K07887]
rab5ab (103153896): ras-related protein Rab-5A [K07887]
103156738: ras-related protein Rab-5B-like [K07888]
103156740: ras-related protein Rab-5B-like [K07888]
rab5c (103142193): ras-related protein Rab-5C [K07889]
103142197: ras-related protein Rab-5C [K07889]
103155714: ras-related protein Rab-5C-like [K07889]
103143223: ras-related protein Rab-7a [K07897; EC 3.6.5.2]
103145773: ras-related protein Rab-7a-like [K07897; EC 3.6.5.2]
103147350: ras-related protein Rab-7a-like [K07897; EC 3.6.5.2]
calr (103138474): calreticulin [K08057]
calr3b (103146065): calreticulin-like [K08057]
hif1al (103138322): hypoxia-inducible factor 3-alpha-like isoform X1 [K08268]
103144267: hypoxia-inducible factor 1-alpha-like [K08268]
gpr132b (103153714): probable G-protein coupled receptor 132 [K08426]
103156671: G-protein coupled receptor 4-like [K08426]
rxraa (103144574): retinoic acid receptor RXR-alpha isoform X1 [K08524]
103150406: retinoic acid receptor RXR-beta-A-like isoform X1 [K08524]
pparg (103136305): peroxisome proliferator-activated receptor gamma isoform X1 [K08530]
nr1h3 (103149704): oxysterols receptor LXR-alpha [K08536]
cpt1b (103133741): carnitine O-palmitoyltransferase 1, muscle isoform [K08765; EC 2.3.1.21]
cpt1ab (103144435): carnitine O-palmitoyltransferase 1, liver isoform-like isoform X1 [K08765; EC 2.3.1.21]
cpt1a2b (103149216): carnitine O-palmitoyltransferase 1, liver isoform-like [K08765; EC 2.3.1.21]
103156827: carnitine O-palmitoyltransferase 1, liver isoform-like isoform X1 [K08765; EC 2.3.1.21]
103136619: aryl hydrocarbon receptor nuclear translocator-like isoform X4 [K09097]
pbx1 (103139833): pre-B-cell leukemia transcription factor 1 isoform X1 [K09355]
103143038: pre-B-cell leukemia transcription factor 1 isoform X2 [K09355]
103143064: pre-B-cell leukemia transcription factor 1-like [K09355]
cebpb (103139102): CCAAT/enhancer-binding protein beta-like [K10048]
ch25hl2 (103135849): cholesterol 25-hydroxylase-like protein 2 [K10223; EC 1.14.99.38]
ch25hl3 (103146713): cholesterol 25-hydroxylase-like protein [K10223; EC 1.14.99.38]
ch25hl1.2 (103147873): cholesterol 25-hydroxylase-like protein 1, member 2 [K10223; EC 1.14.99.38]
ch25hl1.1 (103147874): cholesterol 25-hydroxylase-like protein 1, member 1 [K10223; EC 1.14.99.38]
ch25h (103154699): cholesterol 25-hydroxylase [K10223; EC 1.14.99.38]
sirt1 (103148255): NAD-dependent protein deacetylase sirtuin-1 [K11411; EC 2.3.1.286]
ptgs2b (103137256): prostaglandin G/H synthase 2 [K11987; EC 1.14.99.1]
elmo1 (103135038): engulfment and cell motility protein 1 [K12366]
sgk1 (103138668): serine/threonine-protein kinase Sgk1 isoform X1 [K13302; EC 2.7.11.1]
sgk2b (103140851): serine/threonine-protein kinase Sgk1-like isoform X4 [K13302; EC 2.7.11.1]
103154962: serine/threonine-protein kinase Sgk1-like [K13302; EC 2.7.11.1]
tgfb1a (103138264): transforming growth factor beta-1-like [K13375]
dock1 (103145111): dedicator of cytokinesis protein 1 [K13708]
atp8a2 (103139746): phospholipid-transporting ATPase IB isoform X4 [K14802; EC 7.6.2.1]
atp8a1 (103149586): phospholipid-transporting ATPase IA [K14802; EC 7.6.2.1]
pla2g6 (103154831): 85/88 kDa calcium-independent phospholipase A2 [K16343; EC 3.1.1.4]
thbs1b (103129990): thrombospondin-1 [K16857]
thbs1a (103136130): thrombospondin-1-like [K16857]
nfatc2b (103134566): nuclear factor of activated T-cells, cytoplasmic 2-like [K17332]
nfatc2a (103152503): nuclear factor of activated T-cells, cytoplasmic 2 isoform X1 [K17332]
nfatc3a (103132293): nuclear factor of activated T-cells, cytoplasmic 3-like [K17333]
nfatc4 (103137965): nuclear factor of activated T-cells, cytoplasmic 4 [K17334]
103148352: DNA (cytosine-5)-methyltransferase 3A-like isoform X1 [K17398; EC 2.1.1.37]
dnmt3ab (103148371): DNA (cytosine-5)-methyltransferase 3A [K17398; EC 2.1.1.37]
103153066: DNA (cytosine-5)-methyltransferase 3A-like isoform X1 [K17398; EC 2.1.1.37]
stab2 (103129981): stabilin-2 [K19013]
stab1 (103130798): stabilin-1 isoform X1 [K19020]
ano5b (103139415): anoctamin-5-like isoform X1 [K19480]
ano5a (103156510): anoctamin-5 isoform X4 [K19480]
ano3 (103156505): anoctamin-3 isoform X2 [K19498]
ano4 (103129149): anoctamin-4 isoform X1 [K19499]
ano6 (103129274): anoctamin-6 [K19500]
ano11 (103150464): anoctamin-7 [K19501]
ano7 (103150876): anoctamin-7-like [K19501]
103150916: anoctamin-7-like [K19501]
ano9b (103149201): anoctamin-9-like isoform X1 [K19503]
103156513: anoctamin-9-like [K19503]
tgfbrap1 (103139390): vacuolar protein sorting-associated protein 3 [K20177]
vps8 (103154301): vacuolar protein sorting-associated protein 8 [K20178]
vps11 (103132037): vacuolar protein sorting-associated protein 11 [K20179]
vps16 (103129454): vacuolar protein sorting-associated protein 16 [K20180]
vps18 (103144190): vacuolar protein sorting-associated protein 18 [K20181]
vps33a (103146352): vacuolar protein sorting-associated protein 33A [K20182]
vps39 (103150046): Vam6/Vps39-like protein vacuolar protein sorting-associated protein 39 [K20183]
vps41 (103149792): vacuolar protein sorting-associated protein 41 [K20184]
gulp1a (103138145): PTB domain-containing engulfment adapter protein 1 [K23285]
103152755: PTB domain-containing engulfment adapter protein 1 [K23285]
slc66a1 (103150481): solute carrier family 66 (lysosomal lysine-arginine transporter), member 1 [K23678]
megf10 (103130903): multiple epidermal growth factor-like domains protein 10/11 [K24068]
megf11 (103141266): multiple epidermal growth factor-like domains protein 10/11 [K24068]
103151144: multiple epidermal growth factor-like domains protein 10/11 [K24068]
scarf1 (103145592): scavenger receptor class F member 1 [K24318]
xkr9 (103139773): XK-related protein 9 [K26814]
atp11c (103140140): phospholipid-transporting ATPase IG isoform X1 [K26934; EC 7.6.2.1]
103140369: probable phospholipid-transporting ATPase IH isoform X1 [K26934; EC 7.6.2.1]
atp11a (103147144): probable phospholipid-transporting ATPase IH isoform X2 [K26934; EC 7.6.2.1]
atp11b (103155245): probable phospholipid-transporting ATPase IF isoform X8 [K26934; EC 7.6.2.1]
103156417: cell cycle control protein 50A-like [K26935]
